Organism: Mus musculus
Source: Rat Genome Database disease ontology annotations
Evidence codes: ISO sequence orthology

Genes annotated directly (1):
- Exoc8 (exocyst complex component 8): ISO from OMIM; ISO from ClinVar PMID:25741868

Disease: NEURODEVELOPMENTAL DISORDER WITH MICROCEPHALY, SEIZURES, AND BRAIN ATROPHY
An autosomal recessive disorder characterized by severe global developmental delay, developmental regression with loss of milestones, severe microcephaly, and brain abnormalities, primarily cerebral atrophy and hypoplasia of the corpus callosum. Affected individuals develop seizures in the first year of life; eventually they are unable to sit, feed, or communicate, and may be unresponsive to stimuli.
Identifier: DOID:9007897
Synonyms: EXOC8-RELATED CONDITION; NEDMISB
Parent terms: is a microcephaly; is a epilepsy; is a Neurodevelopmental Disorders; is a Atrophy
